A KEGG organism pathway
Organism: Macaca mulatta (rhesus monkey) (Eukaryotes > Animals > Mammals > Primates)
The steps and any description are KEGG's general ones. This genome's genes are matched to them by orthology.

Interactions and regulation (reference wiring, genes placed by orthology)
- Key: -> activation, -| inhibition, => induced expression, =| repressed expression, --- binding, -+- dissociation, ..> indirect effect, -/- lost interaction, ... state change.
- L-Glutamate is linked to GRM1/GRM5, GRM2 group (GRM2, GRM3, GRM4, GRM8, GRM6, GRM7), GRIN3A group (GRIN3A, GRIN3B, GRIN1, GRIN2A, GRIN2B, GRIN2C, GRIN2D), GRIA1 group (GRIA1, GRIA2, GRIA3, GRIA4), GRIK1 group (GRIK1, GRIK2, GRIK3, GRIK4, GRIK5) and SLC1A1 group (SLC1A1, SLC1A2, SLC1A3, SLC1A6, SLC1A7) (relation type not given)
- GRM1/GRM5 -> GNAQ; 100424899 [GNAS]/694289 [GNAS]
- GNAQ -> PLCB2 group (PLCB2, PLCB3, PLCB1, PLCB4)
- PLCB2 group is linked to PRKCA/PRKCB/PRKCG via Diacylglycerol
- 100424899 [GNAS]/694289 [GNAS] -> ADCY1 group (ADCY1, ADCY2, ADCY3, ADCY5, ADCY6, ADCY7, ADCY8, ADCY9, ADCY4)
- ADCY1 group is linked to PRKACG/PRKACB/PRKACA via 3',5'-Cyclic AMP
- GRM2 group -> GNB5 group (GNB5, GNAI3, GNAI2, GNAI1, GNAO1, GNB1, GNB2, GNB3, GNG3, GNG4, GNG5, GNG7, GNG10, GNG11, GNGT1, GNGT2, GNG13, GNG2, GNG12, GNG14, GNB4, GNG8, 703336 [GNG5])
- GNB5 group -| ADCY2 group (ADCY1, ADCY2, ADCY3, ADCY5, ADCY6, ADCY7, ADCY8, ADCY9, ADCY4, GABRR3, GABRR1, GABRR2)
- Calcium cation/Sodium cation is linked to GRIN3A group (relation type not given)
- Sodium cation is linked to GRIA1 group (relation type not given)
- L-Adrenaline/L-Noradrenaline is linked to ADRA1D/ADRA1B/ADRA1A, ADRB1/ADRB2, ADRA2A/ADRA2B/ADRA2C and SLC6A2 (relation type not given)
- ADRA1D/ADRA1B/ADRA1A -> GNA11/GNAQ
- GNA11/GNAQ -> PLCB2 group
- ADRA2A/ADRA2B/ADRA2C -> GNB5 group
- GNB5 group -| ADCY1 group
- ADRB1/ADRB2 -> 100424899 [GNAS]/694289 [GNAS]
- L-Adrenaline/L-Noradrenaline is linked to SLC18A2/SLC18A1 (relation type not given)
- Sodium cation/Calcium cation is linked to GRIK1 group (relation type not given)
- L-Glutamate is linked to SLC17A6/SLC17A7/SLC17A8 (relation type not given)
- Histamine is linked to HRH1, HRH2 and HRH3 (relation type not given)
- HRH3 -> GNB5 group
- HRH2 -> 100424899 [GNAS]/694289 [GNAS]
- HRH1 -> GNA11/GNAQ
- Histamine is linked to SLC18A2/SLC18A1 (relation type not given)
- 4-Aminobutanoate is linked to GABBR1/GABBR2, GABRR3 group (GABRR3, GABRR1, GABRR2, GABRA1, GABRA6, GABRA2, GABRA4, GABRA3, GABRA5, GABRB2, GABRB1, GABRB3, GABRD, GABRE, GABRG2, GABRG1, GABRG3, GABRP, GABRQ) and SLC6A1 group (SLC6A1, SLC6A11, SLC6A12, SLC6A13) (relation type not given)
- GABBR1/GABBR2 -> GNB5 group
- Glycine is linked to GLRA1/GLRB/GLRA3 and SLC6A9/SLC6A5 (relation type not given)
- Cl- is linked to GLRA1/GLRB/GLRA3 (relation type not given)
- 4-Aminobutanoate is linked to SLC32A1 (relation type not given)
- ATP/ADP/UTP is linked to P2RY1 group (P2RY1, P2RY2, P2RY4, P2RY6, P2RY11) (relation type not given)
- P2RY1 group -> GNA11/GNAQ
- ATP is linked to P2RY11 (relation type not given)
- P2RY11 -> 100424899 [GNAS]/694289 [GNAS]
- Acetylcholine is linked to CHRM1/CHRM3/CHRM5, CHRM2/CHRM4/714886 [CHRM2] and CHRNA3 group (CHRNA3, CHRNA4, CHRNA7, CHRNB2, CHRNB4, CHRNA6, 716649 [CHRNB4]) (relation type not given)
- CHRM2/CHRM4/714886 [CHRM2] -> GNB5 group
- CHRM1/CHRM3/CHRM5 -> GNA11/GNAQ
- Glycine is linked to SLC32A1 (relation type not given)
- ADP/UDP-glucose is linked to P2RY13/P2RY12/P2RY14 (relation type not given)
- P2RY13/P2RY12/P2RY14 -> GNB5 group
- ATP is linked to P2RX2 group (P2RX2, P2RX1, P2RX3, P2RX4, P2RX5, P2RX6) (relation type not given)
- ATP is linked to ADORA1/ADORA3 (relation type not given)
- ADORA1/ADORA3 -> 100424899 [GNAS]/694289 [GNAS]
- Adenosine is linked to ADORA2A/ADORA2B (relation type not given)
- ADORA2A/ADORA2B -> GNB5 group
- Sodium cation/Calcium cation is linked to P2RX2 group (relation type not given)
- ACHE is linked to CHAT via Choline
- CHAT is linked to SLC18A3 via Acetylcholine
- Sodium cation/Calcium cation is linked to CHRNA3 group (relation type not given)
- POMC -> MC3R/MC4R
- MC3R/MC4R -> 100424899 [GNAS]/694289 [GNAS]
- ATP is linked to SLC17A9 (relation type not given)
- Dopamine is linked to DRD1, DRD5, DRD2/DRD3/DRD4 and SLC6A3 (relation type not given)
- DRD1 -> GNAQ
- DRD2/DRD3/DRD4 -> GNB5 group
- GNB5 group -| ADCY5
- DRD5 -> GNAL/100424899 [GNAS]/694289 [GNAS]
- GNAL/100424899 [GNAS]/694289 [GNAS] -> ADCY5
- ADCY5 is linked to PRKACG/PRKACB/PRKACA via 3',5'-Cyclic AMP
- Dopamine is linked to SLC18A2/SLC18A1 (relation type not given)
- AGRP -| MC3R/MC4R
- POMC -> OGFR group (OGFR, OGFRL1, OPRD1, OPRK1, OPRL1, OPRM1)
- OGFR group -> GNB5 group
- PDYN -> OGFR group
- PENK -> OGFR group
- PNOC -> OGFR group
- TAC4/TAC1 -> TACR1
- TACR1 -> GNA11/GNAQ
- Serotonin is linked to HTR2A/HTR2C/HTR2B, HTR4/HTR6/HTR7, HTR1F group (HTR1F, HTR1A, HTR1E, HTR1D, HTR1B, HTR5B, HTR5A), HTR3E group (HTR3E, HTR3B, HTR3A, HTR3C) and SLC6A4 (relation type not given)
- HTR1F group -> GNB5 group
- HTR4/HTR6/HTR7 -> 100424899 [GNAS]/694289 [GNAS]
- HTR2A/HTR2C/HTR2B -> GNA11/GNAQ
- TAC1 -> TACR2
- TACR2 -> GNA11/GNAQ
- TAC3 -> TACR3
- TACR3 -> GNA11/GNAQ
- Sodium cation is linked to HTR3E group (relation type not given)
- Serotonin is linked to SLC18A2/SLC18A1 (relation type not given)

Genes
- CHAT (709977): choline O-acetyltransferase isoform X1 [K00623; EC 2.3.1.6]
- ACHE (713370): acetylcholinesterase precursor [K01049; EC 3.1.1.7]
- PRKCA (718412): protein kinase C alpha type [K02677; EC 2.7.11.13]
- CHRM1 (574362): muscarinic acetylcholine receptor M1 [K04129]
- CHRM2 (714780): muscarinic acetylcholine receptor M2 [K04130]
- 714886: muscarinic acetylcholine receptor M2-like; K04130 muscarinic acetylcholine receptor M2 [K04130]
- CHRM3 (708901): muscarinic acetylcholine receptor M3 [K04131]
- CHRM4 (574195): muscarinic acetylcholine receptor M4 [K04132]
- CHRM5 (574330): muscarinic acetylcholine receptor M5 [K04133]
- ADRA1A (712509): alpha-1A adrenergic receptor [K04135]
- ADRA1B (695106): alpha-1B adrenergic receptor isoform X2 [K04136]
- ADRA1D (100430996): alpha-1D adrenergic receptor [K04137]
- ADRA2A (695684): alpha-2A adrenergic receptor [K04138]
- ADRA2B (694825): alpha-2B adrenergic receptor [K04139]
- ADRA2C (719763): alpha-2C adrenergic receptor [K04140]
- ADRB1 (100426598): beta-1 adrenergic receptor [K04141]
- ADRB2 (710146): beta-2 adrenergic receptor [K04142]
- DRD1 (697796): D(1A) dopamine receptor [K04144]
- DRD2 (694181): D(2) dopamine receptor [K04145]
- DRD3 (100425047): D(3) dopamine receptor [K04146]
- DRD4 (699697): dopamine receptor D4 [K04147]
- HRH1 (696359): histamine H1 receptor [K04149]
- HRH2 (695226): histamine H2 receptor [K04150]
- HRH3 (574253): histamine receptor H3 [K04151]
- HTR1F (693418): 5-hydroxytryptamine receptor 1F [K04153]
- HTR1A (694991): 5-hydroxytryptamine receptor 1A [K04153]
- HTR1E (697598): 5-hydroxytryptamine receptor 1E [K04153]
- HTR1D (709379): 5-hydroxytryptamine receptor 1D [K04153]
- HTR1B (716704): 5-hydroxytryptamine receptor 1B [K04153]
- HTR2A (613032): 5-hydroxytryptamine receptor 2A [K04157]
- HTR2C (708141): 5-hydroxytryptamine receptor 2C isoform X1 [K04157]
- HTR2B (711808): 5-hydroxytryptamine receptor 2B isoform X1 [K04157]
- HTR4 (710046): 5-hydroxytryptamine receptor 4 isoform X1 [K04160]
- HTR5B (693399): 5-hydroxytryptamine receptor 5B [K04161]
- HTR5A (716134): 5-hydroxytryptamine receptor 5A [K04161]
- HTR6 (716776): 5-hydroxytryptamine receptor 6 [K04162]
- HTR7 (696317): 5-hydroxytryptamine receptor 7 isoform X1 [K04163]
- MC3R (698439): K04201 melanocortin 3 receptor [K04201]
- MC4R (698596): melanocortin 4 receptor [K04202]
- OPRD1 (717256): delta-type opioid receptor isoform X1 [K04213]
- OPRK1 (710783): opioid receptor, kappa 1 [K04214]
- OPRM1 (574141): mu-type opioid receptor [K04215]
- OPRL1 (719224): nociceptin receptor isoform 1 [K04216]
- TACR1 (653008): substance-P receptor [K04222]
- TACR2 (711842): substance-K receptor [K04223]
- TACR3 (653013): neuromedin-K receptor [K04224]
- ADORA1 (703638): adenosine receptor A1 [K04265]
- ADORA2A (707865): adenosine receptor A2a isoform X1 [K04266]
- ADORA2B (696848): adenosine receptor A2b [K04267]
- ADORA3 (704295): adenosine A3 receptor [K04268]
- P2RY2 (718603): P2Y purinoceptor 2 [K04269]
- P2RY1 (708507): P2Y purinoceptor 1 [K04270]
- P2RY4 (695127): pyrimidinergic receptor P2Y, G-protein coupled, 4 [K04271]
- P2RY6 (718623): pyrimidinergic receptor P2Y, G-protein coupled, 6 [K04272]
- P2RY12 (710036): P2Y purinoceptor 12 [K04298]
- P2RY14 (709857): purinergic receptor P2Y, G-protein coupled, 14 [K04299]
- PRKACG (700652): cAMP-dependent protein kinase catalytic subunit gamma [K04345; EC 2.7.11.11]
- PRKACB (709728): cAMP-dependent protein kinase catalytic subunit beta [K04345; EC 2.7.11.11]
- PRKACA (718632): cAMP-dependent protein kinase catalytic subunit alpha isoform X1 [K04345; EC 2.7.11.11]
- GNG12 (100424606): guanine nucleotide-binding protein G(I)/G(S)/G(O) subunit gamma-12 [K04347]
- GNG14 (114673968): putative guanine nucleotide-binding protein G(I)/G(S)/G(O) subunit gamma-14 [K04347]
- GNAO1 (574394): guanine nucleotide-binding protein G(o) subunit alpha [K04534]
- GNB1 (703399): guanine nucleotide-binding protein G(I)/G(S)/G(T) subunit beta-1 [K04536]
- GNB2 (719248): guanine nucleotide-binding protein G(I)/G(S)/G(T) subunit beta-2 [K04537]
- GNB4 (709489): guanine nucleotide-binding protein subunit beta-4 [K04538]
- GNB5 (695441): guanine nucleotide-binding protein subunit beta-5 isoform X1 [K04539]
- GNG3 (100169972): guanine nucleotide-binding protein G(I)/G(S)/G(O) subunit gamma-3 [K04540]
- GNG4 (718223): guanine nucleotide-binding protein G(I)/G(S)/G(O) subunit gamma-4 [K04541]
- 703336: guanine nucleotide-binding protein G(I)/G(S)/G(O) subunit gamma-5 [K04542]
- GNG5 (710548): guanine nucleotide-binding protein G(I)/G(S)/G(O) subunit gamma-5 [K04542]
- GNG7 (711335): guanine nucleotide-binding protein G(I)/G(S)/G(O) subunit gamma-7 [K04543]
- GNG8 (114673987): guanine nucleotide-binding protein G(I)/G(S)/G(O) subunit gamma-8 isoform X1 [K04544]
- GNG10 (708193): guanine nucleotide-binding protein G(I)/G(S)/G(O) subunit gamma-10 [K04545]
- GNG11 (700606): guanine nucleotide-binding protein G(I)/G(S)/G(O) subunit gamma-11 [K04546]
- GNG13 (722398): guanine nucleotide-binding protein G(I)/G(S)/G(O) subunit gamma-13 [K04547]
- GNGT1 (700724): guanine nucleotide-binding protein G(T) subunit gamma-T1 [K04548]
- GNGT2 (698840): guanine nucleotide-binding protein G(I)/G(S)/G(O) subunit gamma-T2 [K04549]
- GRM1 (698736): metabotropic glutamate receptor 1 precursor [K04603]
- GRM5 (705445): metabotropic glutamate receptor 5 isoform X1 [K04604]
- GRM2 (700214): metabotropic glutamate receptor 2 precursor [K04605]
- GRM3 (706645): metabotropic glutamate receptor 3 isoform X1 [K04605, K04606]
- GRM4 (718489): metabotropic glutamate receptor 4 isoform X1 [K04607]
- GRM8 (697465): metabotropic glutamate receptor 8 [K04608, K04610]
- GRM6 (713339): LOW QUALITY PROTEIN: metabotropic glutamate receptor 6 [K04608]
- GRM7 (702731): metabotropic glutamate receptor 7 isoform X2 [K04609]
- GABBR1 (708987): gamma-aminobutyric acid type B receptor subunit 1 precursor [K04615]
- GABBR2 (718019): gamma-aminobutyric acid type B receptor subunit 2 [K04615]
- GNAI3 (699310): guanine nucleotide-binding protein G(k) subunit alpha [K04630]
- GNAI2 (703780): guanine nucleotide-binding protein G(i) subunit alpha-2 [K04630]
- GNAI1 (708940): guanine nucleotide-binding protein G(i) subunit alpha-1 isoform X1 [K04630]
- 100424899: neuroendocrine secretory protein 55 [K04632]
- 694289: guanine nucleotide-binding protein G(s) subunit alpha isoforms XLas isoform X2 [K04632]
- GNAL (114673806): guanine nucleotide-binding protein G(olf) subunit alpha isoform X1 [K04633]
- GNAQ (705680): guanine nucleotide-binding protein G(q) subunit alpha [K04634]
- GNA11 (721649): guanine nucleotide-binding protein subunit alpha-11 [K04635]
- CHRNA3 (716571): neuronal acetylcholine receptor subunit alpha-3 [K04805]
- CHRNA4 (114670571): LOW QUALITY PROTEIN: neuronal acetylcholine receptor subunit alpha-4 [K04806]
- CHRNA4 (719678): nicotinic acetylcholine receptor alpha-4 [K04806]
- CHRNA6 (705725): neuronal acetylcholine receptor subunit alpha-6 isoform X1 [K04808]
- CHRNA7 (574230): neuronal acetylcholine receptor subunit alpha-7 precursor [K04809]
- CHRNB2 (716830): neuronal acetylcholine receptor subunit beta-2 precursor [K04813]
- CHRNB4 (106996685): neuronal acetylcholine receptor subunit beta-4 [K04815]
- 716649: neuronal acetylcholine receptor subunit beta-4-like; K04815 nicotinic acetylcholine receptor beta-4 [K04815]
- HTR3E (100424421): LOW QUALITY PROTEIN: 5-hydroxytryptamine receptor 3E [K04819]
- HTR3B (694830): 5-hydroxytryptamine receptor 3B [K04819]
- HTR3A (696912): 5-hydroxytryptamine receptor 3A isoform X1 [K04819]
- HTR3C (706232): 5-hydroxytryptamine receptor 3 [K04819]
- SLC6A1 (696617): sodium- and chloride-dependent GABA transporter 1 [K05034]
- SLC6A2 (613238): sodium-dependent noradrenaline transporter isoform 2 [K05035]
- SLC6A3 (574143): sodium-dependent dopamine transporter [K05036]
- SLC6A4 (574140): sodium-dependent serotonin transporter [K05037]
- SLC6A9 (702346): sodium- and chloride-dependent glycine transporter 1 isoform X9 [K05038]
- SLC6A5 (704703): sodium- and chloride-dependent glycine transporter 2 [K05038]
- SLC6A11 (696741): sodium- and chloride-dependent GABA transporter 3 [K05044]
- SLC6A12 (705780): sodium- and chloride-dependent betaine transporter [K05045]
- SLC6A13 (705918): sodium- and chloride-dependent GABA transporter 2 isoform X4 [K05046]
- GABRA1 (574302): gamma-aminobutyric acid receptor subunit alpha-1 precursor [K05175]
- GABRA6 (697010): gamma-aminobutyric acid receptor subunit alpha-6 isoform X2 [K05175]
- GABRA2 (703894): gamma-aminobutyric acid receptor subunit alpha-2 precursor [K05175]
- GABRA4 (704008): gamma-aminobutyric acid receptor subunit alpha-4 [K05175]
- GABRA3 (711230): gamma-aminobutyric acid receptor subunit alpha-3 isoform X1 [K05175]
- GABRA5 (711838): gamma-aminobutyric acid receptor subunit alpha-5 isoform X1 [K05175]
- GABRB2 (696767): gamma-aminobutyric acid receptor subunit beta-2 precursor [K05181]
- GABRB1 (711217): gamma-aminobutyric acid receptor subunit beta-1 isoform X1 [K05181]
- GABRB3 (711754): gamma-aminobutyric acid receptor subunit beta-3 precursor [K05181]
- GABRD (710062): gamma-aminobutyric acid receptor subunit delta isoform X1 [K05184]
- GABRE (704693): gamma-aminobutyric acid receptor subunit epsilon isoform X1 [K05185]
- GABRG2 (697248): gamma-aminobutyric acid receptor subunit gamma-2 precursor [K05186]
- GABRG1 (703792): gamma-aminobutyric acid receptor subunit gamma-1 isoform X1 [K05186]
- GABRG3 (720390): gamma-aminobutyric acid receptor subunit gamma-3 isoform X1 [K05186]
- GABRP (701113): gamma-aminobutyric acid receptor subunit pi [K05189]
- GABRR3 (698660): gamma-aminobutyric acid receptor subunit rho-3 [K05190]
- GABRR1 (700728): gamma-aminobutyric acid receptor subunit rho-1 [K05190]
- GABRR2 (700858): gamma-aminobutyric acid receptor subunit rho-2 [K05190]
- GABRQ (705252): gamma-aminobutyric acid receptor subunit theta [K05192]
- GLRA1 (713940): glycine receptor, alpha 1 [K05193]
- GLRA3 (697984): glycine receptor, alpha 3 [K05195]
- GLRB (700368): glycine receptor, beta [K05196]
- GRIA1 (714117): glutamate receptor 1 precursor [K05197]
- GRIA2 (574344): glutamate receptor 2 isoform 1 precursor [K05198]
- GRIA3 (698396): glutamate receptor 3 isoform X1 [K05199]
- GRIA4 (705794): glutamate receptor 4 isoform X1 [K05200]
- GRIK1 (705699): glutamate receptor ionotropic, kainate 1 [K05201]
- GRIK2 (695660): glutamate receptor ionotropic, kainate 2 isoform X1 [K05202]
- GRIK3 (713545): glutamate receptor ionotropic, kainate 3 [K05203]
- GRIK4 (706383): glutamate receptor ionotropic, kainate 4 isoform X1 [K05204]
- GRIK5 (706629): glutamate receptor ionotropic, kainate 5 isoform X1 [K05205]
- GRIN1 (574380): glutamate receptor ionotropic, NMDA 1 isoform X1 [K05208]
- GRIN2A (100429880): glutamate receptor ionotropic, NMDA 2A isoform X1 [K05209]
- GRIN2B (698571): glutamate receptor ionotropic, NMDA 2B isoform X1 [K05210]
- GRIN2C (699216): glutamate receptor ionotropic, NMDA 2C isoform X1 [K05211]
- GRIN2D (717945): glutamate receptor ionotropic, NMDA 2D [K05212]
- GRIN3A (716892): glutamate receptor ionotropic, NMDA 3A [K05213]
- GRIN3B (721155): glutamate receptor ionotropic, NMDA 3B [K05214]
- P2RX1 (707658): P2X purinoceptor 1 [K05215]
- P2RX2 (693390): P2X purinoceptor 2 [K05216]
- P2RX3 (706503): P2X purinoceptor 3 [K05217]
- P2RX4 (702536): P2X purinoceptor 4 isoform X1 [K05218]
- P2RX5 (721476): P2X purinoceptor 5 isoform X1 [K05219]
- P2RX6 (695841): P2X purinoceptor 6 isoform X4 [K05221]
- POMC (694430): pro-opiomelanocortin [K05228]
- AGRP (698479): agouti-related protein [K05231]
- TAC1 (697350): protachykinin-1 precursor [K05239]
- TAC3 (713978): tachykinin-3 isoform X3 [K05240]
- TAC4 (100426023): LOW QUALITY PROTEIN: tachykinin-4 [K05241]
- SLC1A1 (694947): excitatory amino acid transporter 3 [K05612]
- SLC1A2 (574358): excitatory amino acid transporter 2 [K05613]
- SLC1A3 (701109): excitatory amino acid transporter 1 [K05614]
- SLC1A6 (719023): excitatory amino acid transporter 4 isoform X1 [K05617]
- SLC1A7 (714080): excitatory amino acid transporter 5 isoform X2 [K05618]
- DRD5 (712862): D(1B) dopamine receptor [K05840]
- PLCB2 (701951): 1-phosphatidylinositol 4,5-bisphosphate phosphodiesterase beta-2 [K05858; EC 3.1.4.11]
- PLCB3 (717764): 1-phosphatidylinositol 4,5-bisphosphate phosphodiesterase beta-3 [K05858; EC 3.1.4.11]
- PLCB1 (718387): 1-phosphatidylinositol 4,5-bisphosphate phosphodiesterase beta-1 [K05858; EC 3.1.4.11]
- PLCB4 (718418): 1-phosphatidylinositol 4,5-bisphosphate phosphodiesterase beta-4 isoform X3 [K05858; EC 3.1.4.11]
- GNB3 (713913): guanine nucleotide-binding protein G(I)/G(S)/G(T) subunit beta-3 [K07825]
- GNG2 (710000): guanine nucleotide-binding protein G(I)/G(S)/G(O) subunit gamma-2 [K07826]
- ADCY1 (697230): adenylate cyclase type 1 isoform X1 [K08041; EC 4.6.1.1]
- ADCY2 (695328): adenylate cyclase type 2 [K08042; EC 4.6.1.1]
- ADCY3 (693523): adenylate cyclase type 3 [K08043; EC 4.6.1.1]
- ADCY4 (714684): adenylate cyclase type 4 isoform X1 [K08044; EC 4.6.1.1]
- ADCY5 (715897): adenylate cyclase type 5 [K08045; EC 4.6.1.1]
- ADCY6 (707978): adenylate cyclase type 6 isoform X1 [K08046; EC 4.6.1.1]
- ADCY7 (694730): adenylate cyclase type 7 [K08047; EC 4.6.1.1]
- ADCY8 (695792): adenylate cyclase type 8 isoform X1 [K08048; EC 4.6.1.1]
- ADCY9 (706789): adenylate cyclase type 9 isoform X1 [K08049; EC 4.6.1.1]
- SLC18A2 (701133): synaptic vesicular amine transporter [K08155]
- SLC18A1 (705489): chromaffin granule amine transporter isoform X2 [K08155]
- P2RY11 (100533473): purinergic receptor P2Y, G-protein coupled, 11 [K08387]
- P2RY13 (106997046): P2Y purinoceptor 13 [K08388]
- SLC17A6 (100425977): vesicular glutamate transporter 2 [K12302]
- SLC17A7 (574349): vesicular glutamate transporter 1 [K12302]
- SLC17A8 (695508): vesicular glutamate transporter 3 [K12302]
- SLC17A9 (698062): solute carrier family 17 member 9 isoform X1 [K12303]
- SLC5A7 (714093): high affinity choline transporter 1 [K14387]
- SLC18A3 (710053): vesicular acetylcholine transporter [K14636]
- SLC32A1 (698315): vesicular inhibitory amino acid transporter [K15015]
- PDYN (716341): proenkephalin-B precursor [K15840]
- PENK (696649): proenkephalin-A isoform X1 [K18832]
- PRKCB (701195): protein kinase C beta type [K19662; EC 2.7.11.13]
- PRKCG (720263): protein kinase C gamma type [K19663; EC 2.7.11.13]
- PNOC (713633): prepronociceptin precursor [K25696]
- OGFR (698688): opioid growth factor receptor isoform X1 [K27951]
- OGFRL1 (715189): opioid growth factor receptor-like protein 1 isoform X1 [K27951]

This pathway is Neuroactive ligand signaling - Macaca mulatta (rhesus monkey).
KEGG pathway mcc04082
Class: Environmental Information Processing > Signaling molecules and interaction

Neuroactive ligand signaling is a process where receptors and ligands on the cell membrane initiate intracellular signaling pathways. It plays a crucial role in the development of various brain disorders.
